Organism: Mus musculus (translated from human by orthology)
Evidence: text mining, prediction, high-throughput screens or automatic expansion of pathway diagrams; not curated as such by hand

Text-mined or predicted regulation:
1. Transcription factors without a cited paper, each regulates transcription of [this gene product]: Ctcf [PAZAR, DoRothEA confidence D]

Target: Dppa3
Identifier: Q8QZY3
Protein name: Developmental pluripotency-associated protein 3